LPS core biosynthesis in Aliiroseovarius crassostreae

Class: Bacterial outer membrane biogenesis. Proteins placed by automatic annotation (unreviewed entries).

Member: lipid IVA 3-deoxy-D-manno-octulosonic acid transferase (EC 2.4.99.12). Genes: AKJ29_05690 (A0A0P7KL66)
  lipid IVA (E. coli) + CMP-3-deoxy-beta-D-manno-octulosonate = alpha-Kdo-(2->6)-lipid IVA (E. coli) + CMP + H(+) [RHEA:28066]
